Organism: Oryza sativa ssp. indica
Source: MapMan bin assignment (PLAZA 5.0)

Genes assigned to this bin (1):
- OsR498G0408845300.01

MapMan bin: Vesicle trafficking > post-Golgi trafficking > vesicle tethering > TRAPP-II complex-specific components > component TRS120/VAN4
Identifier: 22.3.4.6.1
Parent bin: Vesicle trafficking > post-Golgi trafficking > vesicle tethering > TRAPP-II complex-specific components
